Organism: Balneicella halophila. Proteins placed by automatic annotation (unreviewed entries).

Sub-pathway: CDP-diacylglycerol from sn-glycerol 3-phosphate
Step 3 of 3: phosphatidate cytidylyltransferase (EC 2.7.7.41). Genes: C7377_1513 (A0A7L4UN22)
  a 1,2-diacyl-sn-glycero-3-phosphate + CTP + H(+) = a CDP-1,2-diacyl-sn-glycerol + diphosphate [RHEA:16229]

Pathway: CDP-diacylglycerol biosynthesis (phospholipid metabolism) in Balneicella halophila.
